Glycerophospholipid metabolism in Zimmermannella bifida NBRC 103089
Subsystem of EMBL GEMs Zimmermannella bifida NBRC 103089, a genome-scale metabolic model of Zimmermannella bifida NBRC 103089. It holds 51 reactions and 8 genes.
The model file names no subsystems; reactions are grouped by the subsystem or pathway that their identifiers have in BiGG, VMH, KEGG or MetaCyc, so a group may be only a fragment of its pathway.

reaction | equation | compartment | EC | gene rule | PMID
2AGPEAT120: 2-acyl-glycerophospho-ethanolamine acyltransferase (n-C12:0) | 2-Acyl-sn-glycero-3-phosphoethanolamine (n-C12:0) + ATP + Dodecanoate (n-C12:0) → AMP + Phosphatidylethanolamine (didodecanoyl, n-C12:0) + Diphosphate | cytosol | - | - | -
2AGPEAT140: 2-acyl-glycerophospho-ethanolamine acyltransferase (n-C14:0) | 2-Acyl-sn-glycero-3-phosphoethanolamine (n-C14:0) + ATP + Tetradecanoate (n-C14:0) → AMP + Phosphatidylethanolamine (ditetradecanoyl, n-C14:0) + Diphosphate | cytosol | - | - | -
2AGPEAT141: 2-acyl-glycerophospho-ethanolamine acyltransferase (n-C14:1) | 2-Acyl-sn-glycero-3-phosphoethanolamine (n-C14:1) + ATP + Tetradecenoate (n-C14:1) → AMP + Phosphatidylethanolamine (ditetradec-7-enoyl, n-C14:1) + Diphosphate | cytosol | - | - | -
2AGPEAT161: 2-acyl-glycerophospho-ethanolamine acyltransferase (n-C16:1) | 2-Acyl-sn-glycero-3-phosphoethanolamine (n-C16:1) + ATP + Hexadecenoate (n-C16:1) → AMP + Phosphatidylethanolamine (dihexadec-9enoyl, n-C16:1) + Diphosphate | cytosol | - | - | -
2AGPEAT181: 2-acyl-glycerophospho-ethanolamine acyltransferase (n-C18:1) | 2-Acyl-sn-glycero-3-phosphoethanolamine (n-C18:1) + ATP + Octadecenoate (n-C18:1) → AMP + Phosphatidylethanolamine (dioctadec-11-enoyl, n-C18:1) + Diphosphate | cytosol | - | - | -
2AGPGAT120: 2-acyl-glycerophospho-glycerol acyltransferase (n-C12:0) | 2-Acyl-sn-glycero-3-phosphoglycerol (n-C12:0) + ATP + Dodecanoate (n-C12:0) → AMP + Phosphatidylglycerol (didodecanoyl, n-C12:0) + Diphosphate | cytosol | - | - | -
2AGPGAT140: 2-acyl-glycerophospho-glycerol acyltransferase (n-C14:0) | 2-Acyl-sn-glycero-3-phosphoglycerol (n-C14:0) + ATP + Tetradecanoate (n-C14:0) → AMP + Phosphatidylglycerol (ditetradecanoyl, n-C14:0) + Diphosphate | cytosol | - | - | -
2AGPGAT141: 2-acyl-glycerophospho-glycerol acyltransferase (n-C14:1) | 2-Acyl-sn-glycero-3-phosphoglycerol (n-C14:1) + ATP + Tetradecenoate (n-C14:1) → AMP + Phosphatidylglycerol (ditetradec-7-enoyl, n-C14:1) + Diphosphate | cytosol | - | - | -
2AGPGAT161: 2-acyl-glycerophospho-glycerol acyltransferase (n-C16:1) | 2-Acyl-sn-glycero-3-phosphoglycerol (n-C16:1) + ATP + Hexadecenoate (n-C16:1) → AMP + Phosphatidylglycerol (dihexadec-9-enoyl, n-C16:1) + Diphosphate | cytosol | - | - | -
2AGPGAT181: 2-acyl-glycerophospho-glycerol acyltransferase (n-C18:1) | 2-Acyl-sn-glycero-3-phosphoglycerol (n-C18:1) + ATP + Octadecenoate (n-C18:1) → AMP + Phosphatidylglycerol (dioctadec-11-enoyl, n-C18:1) + Diphosphate | cytosol | - | - | -
LPLIPAL2A160: Lysophospholipase L2 (2-acylglycerophosphotidate, n-C16:0) | 2-hexadecanoyl-sn-glycerol 3-phosphate + H2O → Glycerol 3-phosphate + 2 H+ + Hexadecanoate (n-C16:0) | cytosol | 3.1.1.5 | - | -
G3PAT160: Glycerol-3-phosphate acyltransferase (C16:0) | Glycerol 3-phosphate + Palmitoyl-ACP (n-C16:0ACP) → 1-hexadecanoyl-sn-glycerol 3-phosphate + Acyl carrier protein | cytosol | 2.3.1.15 | - | -
AGPAT160: 1-hexadecanoyl-sn-glycerol 3-phosphate O-acyltransferase (n-C16:0) | 1-hexadecanoyl-sn-glycerol 3-phosphate + Palmitoyl-ACP (n-C16:0ACP) → Acyl carrier protein + 1,2-dihexadecanoyl-sn-glycerol 3-phosphate | cytosol | 2.3.1.51 | WP_066055418.1 | -
DASYN160: CDP-diacylglycerol synthetase (n-C16:0) | CTP + H+ + 1,2-dihexadecanoyl-sn-glycerol 3-phosphate → CDP-1,2-dihexadecanoylglycerol + Diphosphate | cytosol | 2.7.7.41 | WP_066055998.1 | -
PGSA160: Phosphatidylglycerol synthase (n-C16:0) | CDP-1,2-dihexadecanoylglycerol + Glycerol 3-phosphate → CMP + H+ + Phosphatidylglycerophosphate (dihexadecanoyl, n-C16:0) | cytosol | 2.7.8.5 | WP_066058216.1 | -
PSSA160: Phosphatidylserine syntase (n-C16:0) | CDP-1,2-dihexadecanoylglycerol + L-Serine → CMP + H+ + Phosphatidylserine (dihexadecanoyl, n-C16:0) | cytosol | 2.7.8.8 | - | -
PSD160: Phosphatidylserine decarboxylase (n-C16:0) | H+ + Phosphatidylserine (dihexadecanoyl, n-C16:0) → CO2 + Phosphatidylethanolamine (dihexadecanoyl, n-C16:0) | cytosol | 4.1.1.65 | - | -
G3PAT180: Glycerol-3-phosphate acyltransferase (C18:0) | Glycerol 3-phosphate + Octadecanoyl-ACP (n-C18:0ACP) → 1-octadecanoyl-sn-glycerol 3-phosphate + Acyl carrier protein | cytosol | 2.3.1.15 | - | -
AGPAT180: 1-octadecanoyl-sn-glycerol 3-phosphate O-acyltransferase (n-C18:0) | 1-octadecanoyl-sn-glycerol 3-phosphate + Octadecanoyl-ACP (n-C18:0ACP) → Acyl carrier protein + 1,2-dioctadecanoyl-sn-glycerol 3-phosphate | cytosol | 2.3.1.51 | - | -
DASYN180: CDP-diacylglycerol synthetase (n-C18:0) | CTP + H+ + 1,2-dioctadecanoyl-sn-glycerol 3-phosphate → CDP-1,2-dioctadecanoylglycerol + Diphosphate | cytosol | 2.7.7.41 | - | -
PSSA180: Phosphatidylserine syntase (n-C18:0) | CDP-1,2-dioctadecanoylglycerol + L-Serine → CMP + H+ + Phosphatidylserine (dioctadecanoyl, n-C18:0) | cytosol | 2.7.8.8 | - | -
PSD180: Phosphatidylserine decarboxylase (n-C18:0) | H+ + Phosphatidylserine (dioctadecanoyl, n-C18:0) → CO2 + Phosphatidylethanolamine (dioctadecanoyl, n-C18:0) | cytosol | 4.1.1.65 | - | -
G3PAT181: Glycerol-3-phosphate acyltransferase (C18:1) | Glycerol 3-phosphate + Cis-octadec-11-enoyl-[acyl-carrier protein] (n-C18:1) → 1-octadec-11-enoyl-sn-glycerol 3-phosphate + Acyl carrier protein | cytosol | 2.3.1.15 | - | -
AGPAT181: 1-octadec-7-enoyl-sn-glycerol 3-phosphate O-acyltransferase (n-C18:1) | 1-octadec-11-enoyl-sn-glycerol 3-phosphate + Cis-octadec-11-enoyl-[acyl-carrier protein] (n-C18:1) → Acyl carrier protein + 1,2-dioctadec-11-enoyl-sn-glycerol 3-phosphate | cytosol | 2.3.1.51 | - | -
G3PD1: Glycerol-3-phosphate dehydrogenase (NAD) | Glycerol 3-phosphate + NAD+ ⇌ Dihydroxyacetone phosphate + H+ + NADH | cytosol | 1.1.1.94 | WP_066055856.1 | -
2AGPGAT160: 2-acyl-glycerophospho-glycerol acyltransferase (n-C16:0) | 2-Acyl-sn-glycero-3-phosphoglycerol (n-C16:0) + ATP + Hexadecanoate (n-C16:0) → AMP + Phosphatidylglycerol (dihexadecanoyl, n-C16:0) + Diphosphate | cytosol | - | - | -
LPLIPAL2E160: Lysophospholipase L2 (2-acylglycerophosphoethanolamine, n-C16:0) | 2-Acyl-sn-glycero-3-phosphoethanolamine (n-C16:0) + H2O → Sn-Glycero-3-phosphoethanolamine + H+ + Hexadecanoate (n-C16:0) | cytosol | 3.1.1.5 | WP_066057867.1 | -
GPDDA2: Glycerophosphodiester phosphodiesterase (Glycerophosphoethanolamine) | Sn-Glycero-3-phosphoethanolamine + H2O → Ethanolamine + Glycerol 3-phosphate + H+ | cytosol | 3.1.4.46 | WP_066056667.1 | -
LPLIPAL2E180: Lysophospholipase L2 (2-acylglycerophosphoethanolamine, n-C18:0) | 2-Acyl-sn-glycero-3-phosphoethanolamine (n-C18:0) + H2O → Sn-Glycero-3-phosphoethanolamine + H+ + Octadecanoate (n-C18:0) | cytosol | 3.1.1.5 | WP_066057867.1 | -
2AGPGAT180: 2-acyl-glycerophospho-glycerol acyltransferase (n-C18:0) | 2-Acyl-sn-glycero-3-phosphoglycerol (n-C18:0) + ATP + Octadecanoate (n-C18:0) → AMP + Phosphatidylglycerol (dioctadecanoyl, n-C18:0) + Diphosphate | cytosol | - | - | -
PGPP160pp: Phosphatidylglycerol phosphate phosphatase (periplasm, n-C16:0) | H2O + Phosphatidylglycerophosphate (dihexadecanoyl, n-C16:0) → Phosphatidylglycerol (dihexadecanoyl, n-C16:0) + Phosphate | periplasm | 3.1.3.27 | - | -
CLPNS160pp: Cardiolipin synthase (periplasmic, n-C16:0) | 2 Phosphatidylglycerol (dihexadecanoyl, n-C16:0) ⇌ Cardiolipin (tetrahexadecanoyl, n-C16:0) + Glycerol | periplasm | - | WP_066056749.1 or WP_066058548.1 | -
CLPNH160pp: Cardiolipin hydrolase (periplasm, n-C16:0) | Cardiolipin (tetrahexadecanoyl, n-C16:0) + H2O → H+ + 1,2-dihexadecanoyl-sn-glycerol 3-phosphate + Phosphatidylglycerol (dihexadecanoyl, n-C16:0) | periplasm | - | - | -
PLIPA1A160pp: Phospholipase A1 (phosphatidate, n-C16:0) (periplasm) | H2O + 1,2-dihexadecanoyl-sn-glycerol 3-phosphate → 2-hexadecanoyl-sn-glycerol 3-phosphate + Hexadecanoate (n-C16:0) | periplasm | 3.1.1.32 | - | -
PLIPA1G160pp: Phospholipase A1 (phosphatidylglycerol, n-C16:0) (periplasm) | H2O + Phosphatidylglycerol (dihexadecanoyl, n-C16:0) → 2-Acyl-sn-glycero-3-phosphoglycerol (n-C16:0) + H+ + Hexadecanoate (n-C16:0) | periplasm | - | - | -
PLIPA1E120pp: Phospholipase A1 (phosphatidylethanolamine, n-C12:0) (periplasm) | H2O + Phosphatidylethanolamine (didodecanoyl, n-C12:0) → 2-Acyl-sn-glycero-3-phosphoethanolamine (n-C12:0) + Dodecanoate (n-C12:0) + H+ | periplasm | - | - | -
PLIPA1E140pp: Phospholipase A1 (phosphatidylethanolamine, n-C14:0) (periplasm) | H2O + Phosphatidylethanolamine (ditetradecanoyl, n-C14:0) → 2-Acyl-sn-glycero-3-phosphoethanolamine (n-C14:0) + H+ + Tetradecanoate (n-C14:0) | periplasm | - | - | -
PLIPA1E141pp: Phospholipase A1 (phosphatidylethanolamine, n-C14:1) (periplasm) | H2O + Phosphatidylethanolamine (ditetradec-7-enoyl, n-C14:1) → 2-Acyl-sn-glycero-3-phosphoethanolamine (n-C14:1) + H+ + Tetradecenoate (n-C14:1) | periplasm | - | - | -
PLIPA1E160pp: Phospholipase A1 (phosphatidylethanolamine, n-C16:0) (periplasm) | H2O + Phosphatidylethanolamine (dihexadecanoyl, n-C16:0) → 2-Acyl-sn-glycero-3-phosphoethanolamine (n-C16:0) + H+ + Hexadecanoate (n-C16:0) | periplasm | 3.1.1.32 | - | -
PLIPA1E161pp: Phospholipase A1 (phosphatidylethanolamine, n-C16:1) (periplasm) | H2O + Phosphatidylethanolamine (dihexadec-9enoyl, n-C16:1) → 2-Acyl-sn-glycero-3-phosphoethanolamine (n-C16:1) + H+ + Hexadecenoate (n-C16:1) | periplasm | - | - | -
PLIPA1E180pp: Phospholipase A1 (phosphatidylethanolamine, n-C18:0) (periplasm) | H2O + Phosphatidylethanolamine (dioctadecanoyl, n-C18:0) → 2-Acyl-sn-glycero-3-phosphoethanolamine (n-C18:0) + H+ + Octadecanoate (n-C18:0) | periplasm | 3.1.1.32 | - | -
PLIPA1E181pp: Phospholipase A1 (phosphatidylethanolamine, n-C18:1) (periplasm) | H2O + Phosphatidylethanolamine (dioctadec-11-enoyl, n-C18:1) → 2-Acyl-sn-glycero-3-phosphoethanolamine (n-C18:1) + H+ + Octadecenoate (n-C18:1) | periplasm | - | - | -
PLIPA1G120pp: Phospholipase A1 (phosphatidylglycerol, n-C12:0) (periplasm) | H2O + Phosphatidylglycerol (didodecanoyl, n-C12:0) → 2-Acyl-sn-glycero-3-phosphoglycerol (n-C12:0) + Dodecanoate (n-C12:0) + H+ | periplasm | - | - | -
PLIPA1G140pp: Phospholipase A1 (phosphatidylglycerol, n-C14:0) (periplasm) | H2O + Phosphatidylglycerol (ditetradecanoyl, n-C14:0) → 2-Acyl-sn-glycero-3-phosphoglycerol (n-C14:0) + H+ + Tetradecanoate (n-C14:0) | periplasm | - | - | -
PLIPA1G141pp: Phospholipase A1 (phosphatidylglycerol, n-C14:1) (periplasm) | H2O + Phosphatidylglycerol (ditetradec-7-enoyl, n-C14:1) → 2-Acyl-sn-glycero-3-phosphoglycerol (n-C14:1) + H+ + Tetradecenoate (n-C14:1) | periplasm | - | - | -
PLIPA1G161pp: Phospholipase A1 (phosphatidylglycerol, n-C16:1) (periplasm) | H2O + Phosphatidylglycerol (dihexadec-9-enoyl, n-C16:1) → 2-Acyl-sn-glycero-3-phosphoglycerol (n-C16:1) + H+ + Hexadecenoate (n-C16:1) | periplasm | - | - | -
PLIPA1G180pp: Phospholipase A1 (phosphatidylglycerol, n-C18:0) (periplasm) | H2O + Phosphatidylglycerol (dioctadecanoyl, n-C18:0) → 2-Acyl-sn-glycero-3-phosphoglycerol (n-C18:0) + H+ + Octadecanoate (n-C18:0) | periplasm | - | - | -
PLIPA1G181pp: Phospholipase A1 (phosphatidylglycerol, n-C18:1) (periplasm) | H2O + Phosphatidylglycerol (dioctadec-11-enoyl, n-C18:1) → 2-Acyl-sn-glycero-3-phosphoglycerol (n-C18:1) + H+ + Octadecenoate (n-C18:1) | periplasm | - | - | -
PLIPA2A181pp: Phospholipase A2 (phosphatidate, n-C18:1) (periplasm) | H2O + 1,2-dioctadec-11-enoyl-sn-glycerol 3-phosphate → 1-octadec-11-enoyl-sn-glycerol 3-phosphate + H+ + Octadecenoate (n-C18:1) | periplasm | - | - | -
LPLIPAL1A181pp: Lysophospholipase L1 (2-acylglycerophosphotidate, n-C18:1) (periplasm) | 1-octadec-11-enoyl-sn-glycerol 3-phosphate + H2O → Glycerol 3-phosphate + H+ + Octadecenoate (n-C18:1) | periplasm | - | - | -
SO3R: Sulfite reductase | 5 H+ + 3 NADH + Sulfite → 3 H2O + Hydrogen sulfide + 3 NAD+ | cytosol | - | - | -